Prostaglandin biosynthesis in Tribonema minus

Class: Lipid metabolism. Proteins placed by automatic annotation (unreviewed entries).

Member: prostaglandin-E synthase (EC 5.3.99.3). Genes: JKP88DRAFT_170465 (A0A835YKS9)
  prostaglandin H2 = prostaglandin E2 [RHEA:12893]
  prostaglandin H2 = (12S)-hydroxy-(5Z,8E,10E)-heptadecatrienoate + malonaldehyde [RHEA:48644]
